Organism: Actinacidiphila rubida. Proteins placed by automatic annotation (unreviewed entries).

Sub-pathway: AMP from IMP
Step 1 of 2: adenylosuccinate synthase (EC 6.3.4.4). Genes: purA (SAMN05216267_10299, A0A1H8QAK3), purA (SAMN05216267_105139, A0A1H8TDA2)
  IMP + L-aspartate + GTP = N(6)-(1,2-dicarboxyethyl)-AMP + GDP + phosphate + 2 H(+) [RHEA:15753]
Step 2 of 2: adenylosuccinate lyase (EC 4.3.2.2). Genes: SAMN05216267_102210 (A0A1H8NFQ5)
  (2S)-2-[5-amino-1-(5-phospho-beta-D-ribosyl)imidazole-4-carboxamido]succinate = 5-amino-1-(5-phospho-beta-D-ribosyl)imidazole-4-carboxamide + fumarate [RHEA:23920]
  N(6)-(1,2-dicarboxyethyl)-AMP = fumarate + AMP [RHEA:16853]

Pathway: AMP biosynthesis via de novo pathway (purine metabolism) in Actinacidiphila rubida.
